Complex: Predicted complex CAC2-MSI1-PRM1-RLF2 and others
Organism: Saccharomyces cerevisiae S288C
Complex Portal accession: CPX-27570

Components:
MSI1 (Histone-binding protein MSI1, UniProt P13712)
SWP82 (SWI/SNF global transcription activator complex subunit SWP82, UniProt P43554)
PRM1 (Plasma membrane fusion protein PRM1, UniProt P53835)
CAC2 (Chromatin assembly factor 1 subunit B, UniProt Q04199)
RLF2 (Chromatin assembly factor 1 subunit A, UniProt Q12495)

Evidence: machine learning method evidence used in automatic assertion (ECO:0008004)